Photosynthesis > photophosphorylation > cytochrome b6/f complex > Rieske iron-sulfur component PetC
Ananas comosus, MapMan bin assignment (PLAZA 5.0)

Identifier: 1.1.2.3
Parent bin: Photosynthesis > photophosphorylation > cytochrome b6/f complex

Genes assigned to this bin (1):
- LOC109715132 (cytochrome b6-f complex iron-sulfur subunit, chloroplastic)
